Purine and Pyrimidine Biosynthesis in Blastococcus saxobsidens DD2
Subsystem of EMBL GEMs Blastococcus saxobsidens DD2, a genome-scale metabolic model of Blastococcus saxobsidens DD2. It holds 22 reactions and 26 genes.
The model file names no subsystems; reactions are grouped by the subsystem or pathway that their identifiers have in BiGG, VMH, KEGG or MetaCyc, so a group may be only a fragment of its pathway.

reaction | equation | compartment | EC | gene rule | PMID
ADSS: Adenylosuccinate synthase | L-Aspartate + GTP + IMP -> N6-(1,2-Dicarboxyethyl)-AMP + GDP + 2 H+ + Phosphate | cytosol | 6.3.4.4 | WP_014378321.1 | -
ADSL1r: Adenylsuccinate lyase | N6-(1,2-Dicarboxyethyl)-AMP <-> AMP + Fumarate | cytosol | 4.3.2.2 | WP_014378317.1 | -
ADSL2r: Adenylosuccinate lyase | (S)-2-[5-Amino-1-(5-phospho-D-ribosyl)imidazole-4-carboxamido]succinate <-> 5-Amino-1-(5-Phospho-D-ribosyl)imidazole-4-carboxamide + Fumarate | cytosol | 4.3.2.2 | WP_014378317.1 | -
AICART: Phosphoribosylaminoimidazolecarboxamide formyltransferase | 10-Formyltetrahydrofolate + 5-Amino-1-(5-Phospho-D-ribosyl)imidazole-4-carboxamide <-> 5-Formamido-1-(5-phospho-D-ribosyl)imidazole-4-carboxamide + 5,6,7,8-Tetrahydrofolate | cytosol | 2.1.2.3 | WP_014377911.1 | -
IMPC: IMP cyclohydrolase | H2O + IMP <-> 5-Formamido-1-(5-phospho-D-ribosyl)imidazole-4-carboxamide | cytosol | 3.5.4.10 | WP_014377911.1 | -
GARFT: Phosphoribosylglycinamide formyltransferase | 10-Formyltetrahydrofolate + N1-(5-Phospho-D-ribosyl)glycinamide <-> N2-Formyl-N1-(5-phospho-D-ribosyl)glycinamide + H+ + 5,6,7,8-Tetrahydrofolate | cytosol | 2.1.2.2 | WP_083878057.1 | -
PRFGS: Phosphoribosylformylglycinamidine synthase | ATP + N2-Formyl-N1-(5-phospho-D-ribosyl)glycinamide + L-Glutamine + H2O -> ADP + 2-(Formamido)-N1-(5-phospho-D-ribosyl)acetamidine + L-Glutamate + H+ + Phosphate | cytosol | 6.3.5.3 | WP_014378312.1 and WP_014378313.1 | -
PRAIS: Phosphoribosylaminoimidazole synthase | ATP + 2-(Formamido)-N1-(5-phospho-D-ribosyl)acetamidine -> ADP + 5-amino-1-(5-phospho-D-ribosyl)imidazole + 2 H+ + Phosphate | cytosol | 6.3.3.1 | WP_014378305.1 | -
AIRC2: Phosphoribosylaminoimidazole carboxylase | 5-amino-1-(5-phospho-D-ribosyl)imidazole + ATP + Bicarbonate -> 5-phosphoribosyl-5-carboxyaminoimidazole + ADP + H+ + Phosphate | cytosol | 6.3.4.18 | WP_014377449.1 | -
AIRC3: Phosphoribosylaminoimidazole carboxylase (mutase rxn) | 5-amino-1-(5-phospho-D-ribosyl)imidazole-4-carboxylate <-> 5-phosphoribosyl-5-carboxyaminoimidazole | cytosol | 5.4.99.18 | WP_014377449.1 | -
ASPCT: Aspartate carbamoyltransferase | L-Aspartate + Carbamoyl phosphate -> N-Carbamoyl-L-aspartate + H+ + Phosphate | cytosol | 2.1.3.2 | WP_014376147.1 | -
DHORTS: Dihydroorotase | (S)-Dihydroorotate + H2O <-> N-Carbamoyl-L-aspartate + H+ | cytosol | 3.5.2.3 | WP_014376148.1 | -
CTPS2: CTP synthase (glutamine) | ATP + L-Glutamine + H2O + UTP -> ADP + CTP + L-Glutamate + 2 H+ + Phosphate | cytosol | 6.3.4.2 | WP_014376255.1 | -
DHORDi: Dihydoorotic acid dehydrogenase  irreversible | (S)-Dihydroorotate + O2 -> Hydrogen peroxide + Orotate | cytosol | 1.3.99.11 | WP_014376151.1 | -
ORPT: Orotate phosphoribosyltransferase | Orotidine 5'-phosphate + Diphosphate <-> Orotate + 5-Phospho-alpha-D-ribose 1-diphosphate | cytosol | 2.4.2.10 | WP_041776834.1 | -
GLUPRT: Glutamine phosphoribosyldiphosphate amidotransferase | L-Glutamine + H2O + 5-Phospho-alpha-D-ribose 1-diphosphate -> L-Glutamate + Diphosphate + 5-Phospho-beta-D-ribosylamine | cytosol | 2.4.2.14 | WP_014378306.1 or WP_051004942.1 | -
PRAGSr: Phosphoribosylglycinamide synthase | ATP + Glycine + 5-Phospho-beta-D-ribosylamine <-> ADP + N1-(5-Phospho-D-ribosyl)glycinamide + H+ + Phosphate | cytosol | 6.3.4.13 | WP_014378319.1 | -
IMPD: IMP dehydrogenase | H2O + IMP + NAD+ -> H+ + NADH + Xanthosine 5'-phosphate | cytosol | 1.1.1.205 | WP_014375429.1 or WP_014375716.1 or (WP_014374152.1 and WP_014377933.1 and WP_041776755.1) | -
GMPS: GMP synthase | ATP + Ammonium + Xanthosine 5'-phosphate -> AMP + GMP + 2 H+ + Diphosphate | cytosol | 6.3.5.2 | WP_014375842.1 or WP_014377549.1 | -
GMPS2: GMP synthase | ATP + L-Glutamine + H2O + Xanthosine 5'-phosphate -> AMP + L-Glutamate + GMP + 2 H+ + Diphosphate | cytosol | 6.3.5.2 | WP_014375842.1 or WP_014377549.1 or WP_014377931.1 | -
OMPDC: Orotidine-5'-phosphate decarboxylase | H+ + Orotidine 5'-phosphate -> CO2 + UMP | cytosol | 4.1.1.23 | WP_014376152.1 | -
PRASCSi: Phosphoribosylaminoimidazolesuccinocarboxamide synthase | 5-amino-1-(5-phospho-D-ribosyl)imidazole-4-carboxylate + L-Aspartate + ATP -> (S)-2-[5-Amino-1-(5-phospho-D-ribosyl)imidazole-4-carboxamido]succinate + ADP + H+ + Phosphate | cytosol | 6.3.2.6 | WP_014378316.1 | -